A KEGG organism pathway
Organism: Pseudomonas parafulva (Prokaryotes > Bacteria > other Gammaproteobacteria > Pseudomonas)
Genes are placed on KEGG's reference pathway by orthology. The organism may not use every step.

## Reactions
- 3-Hydroxy-3-(4-methylpent-3-en-1-yl)glutaryl-CoA => 7-Methyl-3-oxo-6-octenoyl-CoA. 3-Hydroxy-3-(4-methylpent-3-en-1-yl)glutaryl-CoA <=> 7-Methyl-3-oxo-6-octenoyl-CoA + Acetate (R08090, EC 4.1.3.4). Catalysed by hydroxymethylglutaryl-CoA lyase: NJ69_09100.
- 7-Methyl-3-oxo-6-octenoyl-CoA => 5-Methylhex-4-enoyl-CoA. 7-Methyl-3-oxo-6-octenoyl-CoA + CoA <=> 5-Methylhex-4-enoyl-CoA + Acetyl-CoA (R08091, EC 2.3.1.16). Catalysed by acetyl-CoA acyltransferase: fadA (NJ69_10515).
- (2E)-5-Methylhexa-2,4-dienoyl-CoA => 3-Hydroxy-5-methylhex-4-enoyl-CoA. (2E)-5-Methylhexa-2,4-dienoyl-CoA + H2O <=> 3-Hydroxy-5-methylhex-4-enoyl-CoA (R08093, EC 4.2.1.17). Catalysed by enoyl-CoA hydratase: NJ69_09765; 3-hydroxyacyl-CoA dehydrogenase / enoyl-CoA hydratase / 3-hydroxybutyryl-CoA epimerase / enoyl-CoA isomerase: fadB (NJ69_10520).
- 3-Hydroxy-5-methylhex-4-enoyl-CoA => 5-Methyl-3-oxo-4-hexenoyl-CoA. 3-Hydroxy-5-methylhex-4-enoyl-CoA + NAD+ <=> 5-Methyl-3-oxo-4-hexenoyl-CoA + NADH + H+ (R08094, EC 1.1.1.35). Catalysed by 3-hydroxyacyl-CoA dehydrogenase / enoyl-CoA hydratase / 3-hydroxybutyryl-CoA epimerase / enoyl-CoA isomerase: fadB.
- 5-Methyl-3-oxo-4-hexenoyl-CoA => 3-Methylcrotonyl-CoA. 5-Methyl-3-oxo-4-hexenoyl-CoA + CoA <=> 3-Methylcrotonyl-CoA + Acetyl-CoA (R08095, EC 2.3.1.16). Catalysed by acetyl-CoA acyltransferase: fadA.
- cis-2-Methyl-5-isopropylhexa-2,5-dienoyl-CoA => 3-Hydroxy-2,6-dimethyl-5-methylene-heptanoyl-CoA. cis-2-Methyl-5-isopropylhexa-2,5-dienoyl-CoA + H2O <=> 3-Hydroxy-2,6-dimethyl-5-methylene-heptanoyl-CoA (R06411, EC 4.2.1.17). Catalysed by enoyl-CoA hydratase: NJ69_09765; 3-hydroxyacyl-CoA dehydrogenase / enoyl-CoA hydratase / 3-hydroxybutyryl-CoA epimerase / enoyl-CoA isomerase: fadB.
- trans-2-Methyl-5-isopropylhexa-2,5-dienoyl-CoA => 3-Hydroxy-2,6-dimethyl-5-methylene-heptanoyl-CoA. trans-2-Methyl-5-isopropylhexa-2,5-dienoyl-CoA + H2O <=> 3-Hydroxy-2,6-dimethyl-5-methylene-heptanoyl-CoA (R06412, EC 4.2.1.17). Catalysed by enoyl-CoA hydratase: NJ69_09765; 3-hydroxyacyl-CoA dehydrogenase / enoyl-CoA hydratase / 3-hydroxybutyryl-CoA epimerase / enoyl-CoA isomerase: fadB.

The pathway described above: Pinene, camphor and geraniol degradation - Pseudomonas parafulva
KEGG pathway ppv00907
Class: Metabolism > Metabolism of terpenoids and polyketides
